AGORA2 Actinobacillus pleuropneumoniae serovar 9 str CVJ13261: Purine catabolism
Organism: Actinobacillus pleuropneumoniae serovar 9 str CVJ13261
10 reactions and 10 genes.

reaction | equation | compartment | EC | gene rule | PMID
5aizc decarboxylase | 5-amino-1-(5-phospho-D-ribosyl)imidazole-4-carboxylate + proton → 5-amino-1-(5-phospho-D-ribosyl)imidazole + Carbon dioxide | cytosol | 4.1.1.21 | (APPSER9_RS03455 and APPSER9_RS03445) or APPSER9_RS03455 or APPSER9_RS03445 | -
5-Nucleotidase (IMP) | Water + IMP → Inosine + hydrogenphosphate | cytosol | 3.1.3.5, 3.1.3.99 | APPSER9_RS04010 or APPSER9_RS09270 | -
Purine-Nucleoside Phosphorylase (Inosine) | Inosine + hydrogenphosphate ⇌ Hypoxanthine + alpha-D-Ribose 1-phosphate | cytosol | 2.4.2.1, 2.4.2.15 | APPSER9_RS05485 or deoD [WP_005597795.1] | -
Purine-Nucleoside Phosphorylase (Deoxyinosine) | Deoxyinosine + hydrogenphosphate ⇌ 2-Deoxy-D-ribose 1-phosphate + Hypoxanthine | cytosol | 2.4.2.1, 2.4.2.4 | APPSER9_RS05485 or deoD [WP_005597795.1] | -
Purine-Nucleoside Phosphorylase (Deoxyadenosine) | 2-deoxyadenosine + hydrogenphosphate ⇌ 2-Deoxy-D-ribose 1-phosphate + Adenine | cytosol | 2.4.2.1 | APPSER9_RS05485 or deoD [WP_005597795.1] | -
Purine-Nucleoside Phosphorylase (Deoxyguanosine) | Deoxyguanosine + hydrogenphosphate ⇌ 2-Deoxy-D-ribose 1-phosphate + Guanine | cytosol | 2.4.2.1, 2.4.2.4 | APPSER9_RS05485 or deoD [WP_005597795.1] | -
Purine-Nucleoside Phosphorylase (Guanosine) | Guanosine + hydrogenphosphate ⇌ Guanine + alpha-D-Ribose 1-phosphate | cytosol | 2.4.2.1, 2.4.2.15 | APPSER9_RS05485 or deoD [WP_005597795.1] | -
Purine nucleoside:orthophosphate ribosyltransferase | Nebularine + hydrogenphosphate ⇌ Purine + alpha-D-Ribose 1-phosphate | cytosol | - | deoD [WP_005597795.1] | -
xanthine phosphoribosyltransferase | 5-Phospho-alpha-D-ribose 1-diphosphate + Xanthine → Diphosphate + Xanthosine 5-phosphate | cytosol | 2.4.2.22, 2.4.2.8 | APPSER9_RS03555 or APPSER9_RS01340 or gpt [WP_005596130.1] | -
Xanthine:Oxygen Oxidoreductase | Water + O2 + Xanthine → Hydrogen peroxide + Urate | cytosol | 1.17.3.2 | WP_043991914.1 | -

Genes: APPSER9_RS03455, APPSER9_RS03445, APPSER9_RS04010, APPSER9_RS09270, deoD, APPSER9_RS05485, APPSER9_RS03555, APPSER9_RS01340, gpt, WP_043991914.1